# DNA replication - Ruania halotolerans
KEGG pathway rhal03030
Organism: Ruania halotolerans (Prokaryotes > Bacteria > Actinomycetota > Ruania)
Derived from the reference map by orthology, which does not show that the pathway is active here.
Class: Genetic Information Processing > Replication and repair

A complex network of interacting proteins and enzymes is required for DNA replication. Generally, DNA replication follows a multistep enzymatic pathway. At the DNA replication fork, a DNA helicase (DnaB or MCM complex) precedes the DNA synthetic machinery and unwinds the duplex parental DNA in cooperation with the SSB or RPA. On the leading strand, replication occurs continuously in a 5 to 3 direction, whereas on the lagging strand, DNA replication occurs discontinuously by synthesis and joining of short Okazaki fragments. In prokaryotes, the leading strand replication apparatus consists of a DNA polymerase (pol III core), a sliding clamp (beta), and a clamp loader (gamma delta complex). The DNA primase (DnaG) is needed to form RNA primers. Normally, during replication of the lagging-strand DNA template, an RNA primer is removed either by an RNase H or by the 5 to 3 exonuclease activity of DNA pol I, and the DNA ligase joins the Okazaki fragments. In eukaryotes, three DNA polymerases (alpha, delta, and epsilon) have been identified. DNA primase forms a permanent complex with DNA polymerase alpha. PCNA and RFC function as a clamp and a clamp loader. FEN 1 and RNase H1 remove the RNA from the Okazaki fragments and DNA ligase I joins the DNA.

Genes:
  LQF10_10045: DEDD exonuclease domain-containing protein [K02342; EC 2.7.7.7]
  LQF10_14710: DNA polymerase III subunit epsilon [K02342; EC 2.7.7.7]
  dnaE (LQF10_11560): DNA polymerase III subunit alpha [K02337; EC 2.7.7.7]
  LQF10_03025: DNA polymerase III subunit gamma and tau [K02343; EC 2.7.7.7]
  LQF10_03300: DNA polymerase III subunit delta' [K02341; EC 2.7.7.7]
  holA (LQF10_10705): DNA polymerase III subunit delta [K02340; EC 2.7.7.7]
  dnaN (LQF10_00010): DNA polymerase III subunit beta [K02338; EC 2.7.7.7]
  dnaB (LQF10_19105): replicative DNA helicase [K02314; EC 5.6.2.3]
  dnaG (LQF10_10495): DNA primase [K02316; EC 2.7.7.101]
  LQF10_12745: single-stranded DNA-binding protein [K03111]
  LQF10_19130: single-stranded DNA-binding protein [K03111]
  rnhA (LQF10_16670): ribonuclease HI [K03469; EC 3.1.26.4]
  LQF10_10260: histidine phosphatase family protein [K22316; EC 3.1.26.4, 3.1.3.73]
  LQF10_12095: ribonuclease HII [K03470; EC 3.1.26.4]
  polA (LQF10_08440): DNA polymerase I [K02335; EC 2.7.7.7]
  ligA (LQF10_06240): NAD-dependent DNA ligase LigA [K01972; EC 6.5.1.2]
